Butanoate metabolism - Afipia carboxidovorans OM4
KEGG pathway oco00650
Organism: Afipia carboxidovorans OM4 (Prokaryotes > Bacteria > Alphaproteobacteria > Afipia)
Genes are placed on KEGG's reference pathway by orthology. The organism may not use every step.
Class: Metabolism > Carbohydrate metabolism

[Reactions]
  Acetyl-CoA <=> Acetoacetyl-CoA. 2 Acetyl-CoA <=> CoA + Acetoacetyl-CoA (R00238, EC 2.3.1.9). Catalysed by acetyl-CoA C-acetyltransferase: phbA (OCA4_c04020), fadA2 (OCA4_c27450), OCA4_c29240.
  Acetoacetate <=> (R)-3-Hydroxybutanoate. (R)-3-Hydroxybutanoate + NAD+ <=> Acetoacetate + NADH + H+ (R01361, EC 1.1.1.30). Catalysed by 3-hydroxybutyrate dehydrogenase: bdhA (OCA4_c07390).
  Succinate semialdehyde => Succinate. Succinate semialdehyde + NAD+ + H2O <=> Succinate + NADH + H+ (R00713, EC 1.2.1.16). Catalysed by succinate-semialdehyde dehydrogenase / glutarate-semialdehyde dehydrogenase: gabD (OCA4_c10270).
  Succinate semialdehyde => Succinate. Succinate semialdehyde + NADP+ + H2O <=> Succinate + NADPH + H+ (R00714, EC 1.2.1.16, 1.2.1.79). Catalysed by succinate-semialdehyde dehydrogenase / glutarate-semialdehyde dehydrogenase: gabD.
  Acetoacetate <=> Acetoacetyl-CoA. Succinyl-CoA + Acetoacetate <=> Succinate + Acetoacetyl-CoA (R00410, EC 2.8.3.5). Catalysed by 3-oxoacid CoA-transferase subunit A: ipsI (OCA4_c28490); 3-oxoacid CoA-transferase subunit B: ipsJ (OCA4_c28480).
  Succinate <=> Fumarate. Quinone + Succinate <=> Hydroquinone + Fumarate (R02164, EC 1.3.5.1). Catalysed by succinate dehydrogenase flavoprotein subunit: sdhA (OCA4_c02310); succinate dehydrogenase iron-sulfur subunit: sdhB (OCA4_c02300); succinate dehydrogenase cytochrome b subunit: sdhC (OCA4_c02330); succinate dehydrogenase membrane anchor subunit: sdhD (OCA4_c02320).
  (R)-Malate <=> Pyruvate. (R)-Malate + NAD+ <=> Pyruvate + CO2 + NADH + H+ (R00215, EC 1.1.1.83). Catalysed by tartrate dehydrogenase/decarboxylase / D-malate dehydrogenase: ttuC1 (OCA4_c01530), ttuC2 (OCA4_c20990).
  Pyruvate => (S)-2-Acetolactate. (S)-2-Acetolactate + CO2 <=> 2 Pyruvate (R00226, EC 2.2.1.6). Catalysed by acetolactate synthase I/II/III large subunit: ilvI (OCA4_c26830); acetolactate synthase I/III small subunit: ilvH (OCA4_c26820).
  Crotonoyl-CoA <=> (S)-3-Hydroxybutanoyl-CoA. (S)-3-Hydroxybutanoyl-CoA <=> Crotonoyl-CoA + H2O (R03026, EC 4.2.1.150, 4.2.1.17). Catalysed by short-chain-enoyl-CoA hydratase: OCA4_c19590; 3-hydroxyacyl-CoA dehydrogenase / enoyl-CoA hydratase / 3-hydroxybutyryl-CoA epimerase: fadJ (OCA4_c27440).
  (S)-3-Hydroxybutanoyl-CoA <=> Acetoacetyl-CoA. (S)-3-Hydroxybutanoyl-CoA + NAD+ <=> Acetoacetyl-CoA + NADH + H+ (R01975, EC 1.1.1.35). Catalysed by 3-hydroxyacyl-CoA dehydrogenase / enoyl-CoA hydratase / 3-hydroxybutyryl-CoA epimerase: fadJ.
  (S)-3-Hydroxybutanoyl-CoA <=> Acetoacetyl-CoA. (S)-3-Hydroxybutanoyl-CoA + NADP+ <=> Acetoacetyl-CoA + NADPH + H+ (R01976, EC 1.1.1.157). Catalysed by 3-hydroxybutyryl-CoA dehydrogenase: hbdA (OCA4_c31440).
  (S)-3-Hydroxybutanoyl-CoA <=> (R)-3-Hydroxybutanoyl-CoA (R03276, EC 5.1.2.3). Catalysed by 3-hydroxyacyl-CoA dehydrogenase / enoyl-CoA hydratase / 3-hydroxybutyryl-CoA epimerase: fadJ.
  (R)-3-Hydroxybutanoyl-CoA <=> Acetoacetyl-CoA. (R)-3-Hydroxybutanoyl-CoA + NADP+ <=> Acetoacetyl-CoA + NADPH + H+ (R01977, EC 1.1.1.36). Catalysed by acetoacetyl-CoA reductase: phbB1 (OCA4_c04030), phbB2 (OCA4_c30350).
  (R)-3-Hydroxybutanoyl-CoA <=> Poly-beta-hydroxybutyrate. n (R)-3-Hydroxybutanoyl-CoA <=> Poly-beta-hydroxybutyrate + n CoA (R04254, EC 2.3.1.304). Catalysed by poly[(R)-3-hydroxyalkanoate] polymerase subunit PhaC: phbC (OCA4_c20120), phaC2 (OCA4_c30370).
  Poly-beta-hydroxybutyrate <=> (R)-3-((R)-3-Hydroxybutanoyloxy)butanoate. Poly-beta-hydroxybutyrate + H2O <=> Poly[(R)-3-hydroxybutanoate]x + (R)-3-((R)-3-Hydroxybutanoyloxy)butanoate (R05118, EC 3.1.1.75). Catalysed by poly(3-hydroxybutyrate) depolymerase: phaZ (OCA4_c03780).
  Vinylacetyl-CoA <=> Crotonoyl-CoA (R03031, EC 5.3.3.3). Catalysed by 4-hydroxybutyryl-CoA dehydratase / vinylacetyl-CoA-Delta-isomerase: hbaB (OCA4_c17860).
  2-Hydroxyglutarate <=> 2-Hydroxyglutaryl-CoA. Acetyl-CoA + 2-Hydroxyglutarate <=> Acetate + 2-Hydroxyglutaryl-CoA (R04000, EC 2.8.3.12). Catalysed by glutaconate CoA-transferase, subunit A: OCA4_c07630, OCA4_c12980; glutaconate CoA-transferase, subunit B: OCA4_c07620, OCA4_c12990.
  4-Hydroxybutyryl-CoA <=> Crotonoyl-CoA. 4-Hydroxybutyryl-CoA <=> Crotonoyl-CoA + H2O (R10782, EC 4.2.1.120). Catalysed by 4-hydroxybutyryl-CoA dehydratase / vinylacetyl-CoA-Delta-isomerase: hbaB.
